# Multi-process regulation > TOR (Target Of Rapamycin) signalling > TOR kinase substrates

Organism: Tarenaya hassleriana
Source: MapMan bin assignment (PLAZA 5.0)

Multi-process regulation > TOR (Target Of Rapamycin) signalling > TOR kinase substrates > TOR-dependent ribosomal protein S6 kinase (S6K) (2):
THA.LOC104823323, THA.LOC104816164

Multi-process regulation > TOR (Target Of Rapamycin) signalling > TOR kinase substrates > S6K-dependent protein translation regulator (MRF) (4):
THA.LOC104818201, THA.LOC104809746, THA.LOC104825001, THA.LOC104810249

Identifier: 27.10.2
Parent bin: Multi-process regulation > TOR (Target Of Rapamycin) signalling
Child terms with annotated genes: Multi-process regulation > TOR (Target Of Rapamycin) signalling > TOR kinase substrates > TOR-dependent ribosomal protein S6 kinase (S6K) (2); Multi-process regulation > TOR (Target Of Rapamycin) signalling > TOR kinase substrates > S6K-dependent protein translation regulator (MRF) (4)
